Methylglyoxal degradation in Nostoc edaphicum CCNP1411

Class: Secondary metabolite metabolism. Proteins placed by automatic annotation (unreviewed entries).

Sub-pathway: (R)-lactate from methylglyoxal
Step 1 of 2: lactoylglutathione lyase (EC 4.4.1.5). Genes: gloA (HUN01_20640, A0A7D7LEH6)
  (R)-S-lactoylglutathione = methylglyoxal + glutathione [RHEA:19069]
Step 2 of 2: hydroxyacylglutathione hydrolase (EC 3.1.2.6). Genes: gloB (HUN01_24700, A0A7D7QM60)
  an S-(2-hydroxyacyl)glutathione + H2O = a 2-hydroxy carboxylate + glutathione + H(+) [RHEA:21864]
